Galactose metabolism in Acidiluteibacter ferrifornacis

Class: Carbohydrate metabolism. Proteins placed by automatic annotation (unreviewed entries).

Member: UDP-glucose 4-epimerase (EC 5.1.3.2). Genes: galE (GQN54_07050, A0A6N9NK73), galE (GQN54_14660, A0A6N9NQL1)
  UDP-alpha-D-glucose = UDP-alpha-D-galactose [RHEA:22168]
